Molybdopterin biosynthesis in [Clostridium] hylemonae DSM 15053

Class: Cofactor biosynthesis. Proteins placed by automatic annotation (unreviewed entries).

Member: molybdopterin molybdotransferase (EC 2.10.1.1). Genes: CLOHYLEM_04548 (C0BXL1), CLOHYLEM_07718 (C0C6I1)
  adenylyl-molybdopterin + molybdate = Mo-molybdopterin + AMP + H(+) [RHEA:35047]
Member: cyclic pyranopterin monophosphate synthase (EC 4.6.1.17). Genes: moaC (CLOHYLEM_07398, C0C5L1)
  (8S)-3',8-cyclo-7,8-dihydroguanosine 5'-triphosphate = cyclic pyranopterin phosphate + diphosphate [RHEA:49580]
Other members. Genes: CLOHYLEM_04221 (C0BWN8)
